Taurine biosynthesis in Cyprinodon variegatus

Class: Organosulfur biosynthesis. Proteins placed by automatic annotation (unreviewed entries).

Sub-pathway: hypotaurine from L-cysteine
Step 1 of 2: cysteine dioxygenase (EC 1.13.11.20). Genes: ENSCVAG00000011082.1 (A0A3Q2GHC7)
  L-cysteine + O2 = 3-sulfino-L-alanine + H(+) [RHEA:20441]
